Transport to the Golgi and subsequent modification

Organism: Schizosaccharomyces pombe
Source: Reactome R-SPO-948021

Inferred computationally, by protein orthology, from the curated human pathway; names of forms and residue numbers follow that pathway's proteins.

Part of: Asparagine N-linked glycosylation
Child pathways:
- ER to Golgi Anterograde Transport

Evidence (PubMed): 3594573, 10412983, 12717434

Genes (sub-pathways included) (46): SPAC13G6.05c, SPAC15A10.12c, SPAC17A5.08, SPAC20G8.02, SPBC16E9.09c, SPBC211.03c, SPBC4.03c, SPBPJ4664.04, SPCC285.14, SPCC622.14, ain1, arf1, bet1, bet3, bet5, bos1, emp24, erd2, erv25, glo3, gos1, gyp10, psy1, ret3, sar1, sec13, sec17, sec18, sec21, sec232, sec24, sec26, sec27, sec28, sec31, sed5, sft1, sly1, spo14, trs120, trs20, trs23, trs31, uso1, ykt6, ypt1